RNA processing > pre-mRNA splicing > U2-type-intron-specific major spliceosome > U5 small nuclear ribonucleoprotein particle (snRNP)
Calamus simplicifolius, MapMan bin assignment (PLAZA 5.0)

Identifier: 16.2.1.4
Parent bin: RNA processing > pre-mRNA splicing > U2-type-intron-specific major spliceosome
Child terms with annotated genes: RNA processing > pre-mRNA splicing > U2-type-intron-specific major spliceosome > U5 small nuclear ribonucleoprotein particle (snRNP) > protein factor (U5-15kDa/YLS8) (1); RNA processing > pre-mRNA splicing > U2-type-intron-specific major spliceosome > U5 small nuclear ribonucleoprotein particle (snRNP) > protein factor (snRNP40/U5-40kDa) (2); RNA processing > pre-mRNA splicing > U2-type-intron-specific major spliceosome > U5 small nuclear ribonucleoprotein particle (snRNP) > protein factor (PRPF8/SUS2) (1); RNA processing > pre-mRNA splicing > U2-type-intron-specific major spliceosome > U5 small nuclear ribonucleoprotein particle (snRNP) > protein factor (PRPF6/PRP1/STA1) (2)

RNA processing > pre-mRNA splicing > U2-type-intron-specific major spliceosome > U5 small nuclear ribonucleoprotein particle (snRNP) > protein factor (U5-15kDa/YLS8) (1):
CALSI_Maker00021275

RNA processing > pre-mRNA splicing > U2-type-intron-specific major spliceosome > U5 small nuclear ribonucleoprotein particle (snRNP) > protein factor (snRNP40/U5-40kDa) (2):
CALSI_Maker00003574, CALSI_Maker00041348

RNA processing > pre-mRNA splicing > U2-type-intron-specific major spliceosome > U5 small nuclear ribonucleoprotein particle (snRNP) > protein factor (PRPF8/SUS2) (1):
CALSI_Maker00047398

RNA processing > pre-mRNA splicing > U2-type-intron-specific major spliceosome > U5 small nuclear ribonucleoprotein particle (snRNP) > protein factor (PRPF6/PRP1/STA1) (2):
CALSI_Maker00033255 CALSI_Maker00035079
